L-homocysteine biosynthesis in Cyclobacterium marinum DSM 745

Class: Amino-acid biosynthesis. Proteins placed by automatic annotation (unreviewed entries).

Sub-pathway: L-homocysteine from S-adenosyl-L-homocysteine
Step 1 of 1: adenosylhomocysteinase (EC 3.13.2.1). Genes: ahcY (Cycma_3487, G0IXL8)
  S-adenosyl-L-homocysteine + H2O = L-homocysteine + adenosine [RHEA:21708]
